Gluconeogenesis in Micromonospora citrea

Class: Carbohydrate biosynthesis. Proteins placed by automatic annotation (unreviewed entries).

Member: phosphoenolpyruvate carboxykinase (GTP) (EC 4.1.1.32). Genes: pckG (GA0070606_2368, A0A1C6ULP7)
  oxaloacetate + GTP = phosphoenolpyruvate + GDP + CO2 [RHEA:10388]
Member: fructose-bisphosphatase (EC 3.1.3.11). Genes: GA0070606_2354 (A0A1C6ULM1)
  beta-D-fructose 1,6-bisphosphate + H2O = beta-D-fructose 6-phosphate + phosphate [RHEA:11064]
Member: triose-phosphate isomerase (EC 5.3.1.1). Genes: tpiA (GA0070606_5171, A0A1C6VTS5)
  D-glyceraldehyde 3-phosphate = dihydroxyacetone phosphate [RHEA:18585]
